Organism: Janthinobacterium tructae. Proteins placed by automatic annotation (unreviewed entries).

Member: glycine hydroxymethyltransferase (EC 2.1.2.1). Genes: glyA (FJQ89_25875, A0A4Y6RLZ8)
  (6R)-5,10-methylene-5,6,7,8-tetrahydrofolate + glycine + H2O = (6S)-5,6,7,8-tetrahydrofolate + L-serine [RHEA:15481]
Member: methylenetetrahydrofolate reductase (NADH) (EC 1.5.1.54); methylenetetrahydrofolate reductase [NAD(P)H] (EC 1.5.1.20). Genes: metF (FJQ89_19830, A0A4Y6RHJ3)
  (6S)-5-methyl-5,6,7,8-tetrahydrofolate + NAD(+) = (6R)-5,10-methylene-5,6,7,8-tetrahydrofolate + NADH + H(+) [RHEA:19821]
Member: methylenetetrahydrofolate dehydrogenase (NADP(+)) (EC 1.5.1.5); methenyltetrahydrofolate cyclohydrolase (EC 3.5.4.9). Genes: folD (FJQ89_13255, A0A4Y6RE89)
  (6R)-5,10-methylene-5,6,7,8-tetrahydrofolate + NADP(+) = (6R)-5,10-methenyltetrahydrofolate + NADPH [RHEA:22812]
  (6R)-5,10-methenyltetrahydrofolate + H2O = (6R)-10-formyltetrahydrofolate + H(+) [RHEA:23700]

Pathway: tetrahydrofolate interconversion (one-carbon metabolism) in Janthinobacterium tructae.
